Pyrimidine metabolism - Acetobacter vaccinii
KEGG pathway acek00240
Organism: Acetobacter vaccinii (Prokaryotes > Bacteria > Alphaproteobacteria > Acetobacter)
Projected from a reference pathway through KEGG orthologs, so not all of it need apply to this organism.
Only part of this genome's gene assignments is listed here.
Class: Metabolism > Nucleotide metabolism

Reactions
- L-Glutamine => Carbamoyl phosphate. 2 ATP + L-Glutamine + HCO3- + H2O <=> 2 ADP + Orthophosphate + L-Glutamate + Carbamoyl phosphate (R00575, EC 6.3.5.5). Catalysed by carbamoyl-phosphate synthase large subunit: carB (FLP30_00220); carbamoyl-phosphate synthase small subunit: carA (FLP30_00215).
- Carbamoyl phosphate => N-Carbamoyl-L-aspartate. Carbamoyl phosphate + L-Aspartate <=> Orthophosphate + N-Carbamoyl-L-aspartate (R01397, EC 2.1.3.2). Catalysed by aspartate carbamoyltransferase catalytic subunit: FLP30_01340.
- N-Carbamoyl-L-aspartate <=> (S)-Dihydroorotate. (S)-Dihydroorotate + H2O <=> N-Carbamoyl-L-aspartate (R01993, EC 3.5.2.3). Catalysed by dihydroorotase: FLP30_01345.
- Orotidine 5'-phosphate => UMP. Orotidine 5'-phosphate <=> UMP + CO2 (R00965, EC 4.1.1.23). Catalysed by orotidine-5'-phosphate decarboxylase: pyrF (FLP30_07790).
- dTMP => dTDP. ATP + dTMP <=> ADP + dTDP (R02094, EC 2.7.4.9). Catalysed by dTMP kinase: tmk (FLP30_12130).
- Uracil => (Z)-3-Ureidoacrylate peracid. Uracil + Reduced FMN + Oxygen <=> (Z)-3-Ureidoacrylate peracid + FMN (R09936, EC 1.14.99.46). Catalysed by flavin reductase: FLP30_02830.
- dUMP => dUDP. ATP + dUMP <=> ADP + dUDP (R02098, EC 2.7.4.9). Catalysed by dTMP kinase: tmk.
- dTTP => dTMP. dTTP + H2O <=> dTMP + Diphosphate (R11323, EC 3.6.1.9). Catalysed by nucleoside triphosphate diphosphatase: mazG (FLP30_02280).
- UTP => UMP. UTP + H2O <=> UMP + Diphosphate (R00662, EC 3.6.1.9). Catalysed by nucleoside triphosphate diphosphatase: mazG.
- CTP => CMP. CTP + H2O <=> CMP + Diphosphate (R00515, EC 3.6.1.9). Catalysed by nucleoside triphosphate diphosphatase: mazG.

Modules complete in this genome
- Pyrimidine deoxyribonucleotide biosynthesis, UDP => dTTP (M00938)
